A KEGG organism pathway
Organism: Phlebotomus papatasi (Eukaryotes > Animals > Insects > Diptera)
Genes are placed on KEGG's reference pathway by orthology. The organism may not use every step.
Only part of this genome's gene assignments is listed here.

Reaction sequence 1 (genes listed for only part of it):
1. Acyl-CoA + Acetyl-CoA => 3-Oxoacyl-CoA. Acyl-CoA + Acetyl-CoA <=> CoA + 3-Oxoacyl-CoA (R00391, EC 2.3.1.16). Catalysed by acetyl-CoA acyltransferase 2: yip2 (129804976); acetyl-CoA acyltransferase: Mtpbeta (129810328).
2. 3-Oxoacyl-CoA <=> (3S)-3-Hydroxyacyl-CoA. (3S)-3-Hydroxyacyl-CoA + NAD+ <=> 3-Oxoacyl-CoA + NADH + H+ (R01778, EC 1.1.1.211). Catalysed by enoyl-CoA hydratase / long-chain 3-hydroxyacyl-CoA dehydrogenase: Mtpalpha (129806535).
3. (3S)-3-Hydroxyacyl-CoA <=> trans-2,3-Dehydroacyl-CoA. (3S)-3-Hydroxyacyl-CoA <=> trans-2,3-Dehydroacyl-CoA + H2O (R02685, EC 4.2.1.17). Catalysed by enoyl-CoA hydratase: Echs1 (129802237); enoyl-CoA hydratase / long-chain 3-hydroxyacyl-CoA dehydrogenase: Mtpalpha.
4. trans-2,3-Dehydroacyl-CoA => Acyl-CoA. Reaction R07162.
5. From the substrate of step 1: Butanoyl-CoA + Acetyl-CoA => 3-Oxohexanoyl-CoA. Acetyl-CoA + Butanoyl-CoA <=> CoA + 3-Oxohexanoyl-CoA (R01177, EC 2.3.1.16). Catalysed by acetyl-CoA acyltransferase 2: yip2; acetyl-CoA acyltransferase: Mtpbeta.
6. 3-Oxohexanoyl-CoA <=> (S)-Hydroxyhexanoyl-CoA. (S)-Hydroxyhexanoyl-CoA + NAD+ <=> 3-Oxohexanoyl-CoA + NADH + H+ (R04748, EC 1.1.1.211). Catalysed by enoyl-CoA hydratase / long-chain 3-hydroxyacyl-CoA dehydrogenase: Mtpalpha.
7. (S)-Hydroxyhexanoyl-CoA <=> trans-Hex-2-enoyl-CoA. (S)-Hydroxyhexanoyl-CoA <=> trans-Hex-2-enoyl-CoA + H2O (R04749, EC 4.2.1.17). Catalysed by enoyl-CoA hydratase: Echs1; enoyl-CoA hydratase / long-chain 3-hydroxyacyl-CoA dehydrogenase: Mtpalpha.
8. trans-Hex-2-enoyl-CoA => Hexanoyl-CoA. Reaction R06985.
9. Hexanoyl-CoA + Acetyl-CoA => 3-Oxooctanoyl-CoA. Hexanoyl-CoA + Acetyl-CoA <=> CoA + 3-Oxooctanoyl-CoA (R04747, EC 2.3.1.16). Catalysed by acetyl-CoA acyltransferase 2: yip2; acetyl-CoA acyltransferase: Mtpbeta.
10. 3-Oxooctanoyl-CoA <=> (S)-3-Hydroxyoctanoyl-CoA. (S)-3-Hydroxyoctanoyl-CoA + NAD+ <=> 3-Oxooctanoyl-CoA + NADH + H+ (R04745, EC 1.1.1.211). Catalysed by enoyl-CoA hydratase / long-chain 3-hydroxyacyl-CoA dehydrogenase: Mtpalpha.
11. (S)-3-Hydroxyoctanoyl-CoA <=> trans-Oct-2-enoyl-CoA. (S)-3-Hydroxyoctanoyl-CoA <=> trans-Oct-2-enoyl-CoA + H2O (R04746, EC 4.2.1.17). Catalysed by enoyl-CoA hydratase: Echs1; enoyl-CoA hydratase / long-chain 3-hydroxyacyl-CoA dehydrogenase: Mtpalpha.
12. trans-Oct-2-enoyl-CoA => Octanoyl-CoA. Reaction R03776.
13. Octanoyl-CoA + Acetyl-CoA => 3-Oxodecanoyl-CoA. Octanoyl-CoA + Acetyl-CoA <=> CoA + 3-Oxodecanoyl-CoA (R03778, EC 2.3.1.16). Catalysed by acetyl-CoA acyltransferase 2: yip2; acetyl-CoA acyltransferase: Mtpbeta.
14. 3-Oxodecanoyl-CoA <=> (S)-Hydroxydecanoyl-CoA. (S)-Hydroxydecanoyl-CoA + NAD+ <=> 3-Oxodecanoyl-CoA + NADH + H+ (R04743, EC 1.1.1.211). Catalysed by enoyl-CoA hydratase / long-chain 3-hydroxyacyl-CoA dehydrogenase: Mtpalpha.
15. (S)-Hydroxydecanoyl-CoA <=> trans-Dec-2-enoyl-CoA. (S)-Hydroxydecanoyl-CoA <=> trans-Dec-2-enoyl-CoA + H2O (R04744, EC 4.2.1.17). Catalysed by enoyl-CoA hydratase: Echs1; enoyl-CoA hydratase / long-chain 3-hydroxyacyl-CoA dehydrogenase: Mtpalpha.
16. trans-Dec-2-enoyl-CoA => Decanoyl-CoA. Reaction R04753.
17. Decanoyl-CoA + Acetyl-CoA => 3-Oxododecanoyl-CoA. Decanoyl-CoA + Acetyl-CoA <=> CoA + 3-Oxododecanoyl-CoA (R04742, EC 2.3.1.16). Catalysed by acetyl-CoA acyltransferase 2: yip2; acetyl-CoA acyltransferase: Mtpbeta.
18. 3-Oxododecanoyl-CoA <=> (S)-3-Hydroxydodecanoyl-CoA. (S)-3-Hydroxydodecanoyl-CoA + NAD+ <=> 3-Oxododecanoyl-CoA + NADH + H+ (R04741, EC 1.1.1.211). Catalysed by enoyl-CoA hydratase / long-chain 3-hydroxyacyl-CoA dehydrogenase: Mtpalpha.
19. (S)-3-Hydroxydodecanoyl-CoA <=> 2-trans-Dodecenoyl-CoA. (S)-3-Hydroxydodecanoyl-CoA <=> 2-trans-Dodecenoyl-CoA + H2O (R04170, EC 4.2.1.17). Catalysed by enoyl-CoA hydratase: Echs1; enoyl-CoA hydratase / long-chain 3-hydroxyacyl-CoA dehydrogenase: Mtpalpha.
20. 2-trans-Dodecenoyl-CoA => Lauroyl-CoA. Reaction R03856.
21. Lauroyl-CoA + Acetyl-CoA => 3-Oxotetradecanoyl-CoA. Lauroyl-CoA + Acetyl-CoA <=> CoA + 3-Oxotetradecanoyl-CoA (R03858, EC 2.3.1.16). Catalysed by acetyl-CoA acyltransferase 2: yip2; acetyl-CoA acyltransferase: Mtpbeta.
22. 3-Oxotetradecanoyl-CoA <=> (S)-3-Hydroxytetradecanoyl-CoA. (S)-3-Hydroxytetradecanoyl-CoA + NAD+ <=> 3-Oxotetradecanoyl-CoA + NADH (R04739, EC 1.1.1.211). Catalysed by enoyl-CoA hydratase / long-chain 3-hydroxyacyl-CoA dehydrogenase: Mtpalpha.
23. (S)-3-Hydroxytetradecanoyl-CoA <=> trans-Tetradec-2-enoyl-CoA. (S)-3-Hydroxytetradecanoyl-CoA <=> trans-Tetradec-2-enoyl-CoA + H2O (R04740, EC 4.2.1.17). Catalysed by enoyl-CoA hydratase: Echs1; enoyl-CoA hydratase / long-chain 3-hydroxyacyl-CoA dehydrogenase: Mtpalpha.
24. trans-Tetradec-2-enoyl-CoA => Tetradecanoyl-CoA. Reaction R03989.
25. Tetradecanoyl-CoA + Acetyl-CoA => 3-Oxopalmitoyl-CoA. Tetradecanoyl-CoA + Acetyl-CoA <=> CoA + 3-Oxopalmitoyl-CoA (R03991, EC 2.3.1.16). Catalysed by acetyl-CoA acyltransferase 2: yip2; acetyl-CoA acyltransferase: Mtpbeta.
26. 3-Oxopalmitoyl-CoA <=> (S)-3-Hydroxyhexadecanoyl-CoA. (S)-3-Hydroxyhexadecanoyl-CoA + NAD+ <=> 3-Oxopalmitoyl-CoA + NADH + H+ (R04737, EC 1.1.1.211). Catalysed by enoyl-CoA hydratase / long-chain 3-hydroxyacyl-CoA dehydrogenase: Mtpalpha.
27. (S)-3-Hydroxyhexadecanoyl-CoA <=> trans-Hexadec-2-enoyl-CoA. (S)-3-Hydroxyhexadecanoyl-CoA <=> trans-Hexadec-2-enoyl-CoA + H2O (R04738, EC 4.2.1.17). Catalysed by enoyl-CoA hydratase: Echs1; enoyl-CoA hydratase / long-chain 3-hydroxyacyl-CoA dehydrogenase: Mtpalpha.
28. trans-Hexadec-2-enoyl-CoA => Palmitoyl-CoA. Reaction R01278.

Further reactions:
- Palmitoyl-CoA => Hexadecanoic acid. Palmitoyl-CoA + H2O <=> CoA + Hexadecanoic acid (R01274, EC 3.1.2.22). Catalysed by palmitoyl-protein thioesterase: Ppt2 (129808231).
- Malonyl-CoA + Very-long-chain acyl-CoA => Very-long-chain 3-oxoacyl-CoA. Very-long-chain acyl-CoA + Malonyl-CoA <=> Very-long-chain 3-oxoacyl-CoA + CO2 + CoA (R10825, EC 2.3.1.199). Catalysed by elongation of very long chain fatty acids protein 6: Baldspot (129800337); elongation of very long chain fatty acids protein 4: 129805005; elongation of very long chain fatty acids protein 7: Elovl7 (129808949).
- Very-long-chain 3-oxoacyl-CoA => Very-long-chain (3R)-3-hydroxyacyl-CoA. Very-long-chain (3R)-3-hydroxyacyl-CoA + NADP+ <=> Very-long-chain 3-oxoacyl-CoA + NADPH + H+ (R10826, EC 1.1.1.330). Catalysed by 17beta-estradiol 17-dehydrogenase / very-long-chain 3-oxoacyl-CoA reductase: spidey (129807406).
- Very-long-chain (3R)-3-hydroxyacyl-CoA => Very-long-chain trans-2,3-dehydroacyl-CoA. Very-long-chain (3R)-3-hydroxyacyl-CoA <=> Very-long-chain trans-2,3-dehydroacyl-CoA + H2O (R10827, EC 4.2.1.134). Catalysed by very-long-chain (3R)-3-hydroxyacyl-CoA dehydratase: Hacd1 (129804048), Hacd2 (129808759).
- Very-long-chain trans-2,3-dehydroacyl-CoA => Long-chain acyl-CoA. Very-long-chain acyl-CoA + NADP+ <=> Very-long-chain trans-2,3-dehydroacyl-CoA + NADPH + H+ (R10828, EC 1.3.1.93). Catalysed by very-long-chain enoyl-CoA reductase: Sc2 (129802248).

This pathway is Fatty acid elongation - Phlebotomus papatasi.
KEGG pathway ppap00062
Class: Metabolism > Lipid metabolism

Modules complete in this genome:
- Fatty acid elongation in endoplasmic reticulum (M00415)
- Fatty acid elongation in mitochondria (M00085)
